UDP-alpha-D-glucuronate biosynthesis in Gluconacetobacter takamatsuzukensis

Class: Nucleotide-sugar biosynthesis. Proteins placed by automatic annotation (unreviewed entries).

Sub-pathway: UDP-alpha-D-glucuronate from UDP-alpha-D-glucose
Step 1 of 1: UDP-glucose 6-dehydrogenase (EC 1.1.1.22). Genes: HLH27_13800 (A0A7W4KFM0), HLH27_15540 (A0A7W4KGB1)
  UDP-alpha-D-glucose + 2 NAD(+) + H2O = UDP-alpha-D-glucuronate + 2 NADH + 3 H(+) [RHEA:23596]
